Pathway: Nucleotide excision repair - Coprobacter fastidiosus
KEGG pathway cfas03420
Organism: Coprobacter fastidiosus (Prokaryotes > Bacteria > Bacteroidota > Coprobacter)
Genes are placed on KEGG's reference pathway by orthology. The organism may not use every step.
Class: Genetic Information Processing > Replication and repair

[Genes]
mfd (Cfast33896_26070): transcription-repair coupling factor [K03723; EC 5.6.2.4]
uvrA_1 (Cfast33896_03170): excinuclease ABC subunit UvrA [K03701]
uvrA_2 (Cfast33896_05230): excinuclease ABC subunit UvrA [K03701]
uvrB (Cfast33896_01530): excinuclease ABC subunit UvrB [K03702]
uvrC (Cfast33896_18390): excinuclease ABC subunit UvrC [K03703]
Cfast33896_02650: hypothetical protein [K03657; EC 5.6.2.4]
polA (Cfast33896_18340): DNA polymerase I [K02335; EC 2.7.7.7]
ligA (Cfast33896_01320): NAD-dependent DNA ligase LigA [K01972; EC 6.5.1.2]
